Coenzyme metabolism > tetrapyrrole biosynthesis > siroheme biosynthesis
Physcomitrium patens, MapMan bin assignment (MapMan store resource 542)

Identifier: 7.12.3
Parent bin: Coenzyme metabolism > tetrapyrrole biosynthesis
Child terms with annotated genes: Coenzyme metabolism > tetrapyrrole biosynthesis > siroheme biosynthesis > uroporphyrinogen III methyltransferase (1); Coenzyme metabolism > tetrapyrrole biosynthesis > siroheme biosynthesis > sirohydrochlorin ferrochelatase (1)

Coenzyme metabolism > tetrapyrrole biosynthesis > siroheme biosynthesis > uroporphyrinogen III methyltransferase (1):
- pp3c10_8730v3.1

Coenzyme metabolism > tetrapyrrole biosynthesis > siroheme biosynthesis > sirohydrochlorin ferrochelatase (1):
- pp3c3_11190v3.1
